superpathway of choline biosynthesis

Organism: Cucumis melo
Source: MuskmelonCyc enzyme list, placed on PMN pathways by enzyme name (computationally predicted pathway/genome database)

Identifier: PWY-4762
Pathway class: Fatty Acid and Lipid Biosynthesis
Sub-pathways: choline biosynthesis III; choline biosynthesis I
Evidence in the reference record: curator inference

Summary (from the reference record of this pathway):
Summary from MetaCyc: Choline is a fundamental metabolite in plants because of its contribution to the synthesis of the membrane phospholipid phosphatidylcholine, which accounts for 40 to 60% of lipids in non-plastid plant membranes [PMID 12215503]. Choline is also a precursor for the formation of glycine betaine (glycine betaine biosynthesis III (plants)) in certain plants such as spinach, where this osmoprotectant is accumulated and confers also tolerance to salinity, drought, and other environmental stresses. In addition choline has been recognized as an essential nutrient for humans [PMID 11481443]. The choline biosynthetic pathway enables plants to decouple choline synthesis from lipid metabolism (Kennedy pathway - triacylglycerol biosynthesis) and provides them with the metabolic flexibility to adapt to environmental conditions where large and variable amounts of choline are beneficial for survival [PMID 11461929]. The first step in choline biosynthesis is the direct decarboxylation of serine to ethanolamine [PMID 11461929], which is catalyzed by a serine decarboxylase unique to plants [PMID 14634155]. Ethanolamine is widely recognized as the entrance compound to choline biosynthesis. The synthesis of choline from ethanolamine may take place at three parallel pathways, where three consecutive N-methylation steps are carried out either on free-bases, phospho-bases [PMID 10799484], phosphatidyl-bases [PMID 11481443] or a mixture of the latter. The biosynthesis of choline appears to be regulated by a feedback response of phosphocholine inhibiting its own synthesis by decreasing N-methyltransferase (PEAMT) activities involved in the pathway [PMID 10799484]. The activity of PEAMT was considerably increased when plants were exposed to salt stress [PMID 10799484] [PMID 12232019], which is consistent with the high demand for choline as osmoprotectant precursor in such plants. The release of choline from the different pathway levels is species-specific. Phosphocholine can either be directly dephosphorylated to release choline as observed in spinach [PMID 12232019] or incorporated into phosphatidylcholine with the subsequent release of choline, as in tobacco [PMID 10806254].

Reaction steps:
[choline biosynthesis I]
1. H+ + L-serine => ethanolamine + CO2 (EC 4.1.1; RXN-5641)
   no enzyme is linked to this step in the database
2. ethanolamine + ATP => H+ + O-phosphoethanolamine + ADP (EC 2.7.1.82; ETHANOLAMINE-KINASE-RXN)
   enzyme: ethanolamine kinase, encoded by MELO3C012493.2, MELO3C024063.2, MELO3C024971.2
3. S-adenosyl-L-methionine + O-phosphoethanolamine => H+ + S-adenosyl-L-homocysteine + N-methylethanolamine phosphate (EC 2.1.1.103; 2.1.1.103-RXN)
   enzyme: phosphoethanolamine N-methyltransferase, encoded by MELO3C021595.2, MELO3C023888.2, MELO3C017356.2, MELO3C029740.2, MELO3C008236.2, MELO3C002131.2, MELO3C023001.2
4. S-adenosyl-L-methionine + N-methylethanolamine phosphate => H+ + N-dimethylethanolamine phosphate + S-adenosyl-L-homocysteine (EC 2.1.1.103; RXN-5642)
   no enzyme is linked to this step in the database
5. S-adenosyl-L-methionine + N-dimethylethanolamine phosphate => H+ + phosphocholine + S-adenosyl-L-homocysteine (EC 2.1.1.103; RXN-5643)
   no enzyme is linked to this step in the database
6. phosphocholine + H2O => choline + phosphate (EC 3.1.3.75; RXN-5647; location: periplasm (sensu Gram-negative Bacteria))
   enzyme: phosphocholine phosphatase, encoded by MELO3C024399.2, MELO3C024400.2
[choline biosynthesis III]
7. H+ + phosphocholine + CTP => CDP-choline + diphosphate (EC 2.7.7.15; 2.7.7.15-RXN)
   enzyme: CTP:phosphocholine cytidylyltransferase, encoded by MELO3C026379.2
8. a 1,2-diacyl-sn-glycerol + CDP-choline => a phosphatidylcholine + CMP + H+ (EC 2.7.8.2; RXN-5781)
   enzyme: diacylglycerol cholinephosphotransferase, encoded by MELO3C017864.2, MELO3C005163.2, MELO3C029988.2, MELO3C004949.2
9. a phosphatidylcholine + H2O => a phosphatidate + choline + H+ (EC 3.1.4.4; PHOSCHOL-RXN)
   enzyme: phosphatidylcholine cholineesterase, encoded by MELO3C014016.2, MELO3C016958.2, MELO3C017887.2, MELO3C007944.2, MELO3C023415.2, MELO3C021299.2, MELO3C011336.2, MELO3C011257.2, MELO3C022519.2, MELO3C013048.2, MELO3C004211.2
[choline biosynthesis II]
10. S-adenosyl-L-methionine + ethanolamine => H+ + N-monomethylethanolamine + S-adenosyl-L-homocysteine (EC 2.1.1; RXN-5761)
11. S-adenosyl-L-methionine + N-monomethylethanolamine => H+ + N-dimethylethanolamine + S-adenosyl-L-homocysteine (EC 2.1.1; RXN-5762)
12. S-adenosyl-L-methionine + N-dimethylethanolamine => H+ + choline + S-adenosyl-L-homocysteine (EC 2.1.1; RXN-5763)

Genes (28): MELO3C012493.2, MELO3C024063.2, MELO3C024971.2, MELO3C021595.2, MELO3C023888.2, MELO3C017356.2, MELO3C029740.2, MELO3C008236.2, MELO3C002131.2, MELO3C023001.2, MELO3C024399.2, MELO3C024400.2, MELO3C026379.2, MELO3C017864.2, MELO3C005163.2, MELO3C029988.2, MELO3C004949.2, MELO3C014016.2, MELO3C016958.2, MELO3C017887.2, MELO3C007944.2, MELO3C023415.2, MELO3C021299.2, MELO3C011336.2, MELO3C011257.2, MELO3C022519.2, MELO3C013048.2, MELO3C004211.2
